Organism: Vibrio sagamiensis NBRC 104589. Proteins placed by automatic annotation (unreviewed entries).

Sub-pathway: 1,4-dihydroxy-2-naphthoate from chorismate
Step 1 of 7: isochorismate synthase (EC 5.4.4.2). Genes: menF (VSA01S_09220, A0A511QBZ2)
  chorismate = isochorismate [RHEA:18985]
Step 2 of 7: 2-succinyl-5-enolpyruvyl-6-hydroxy-3-cyclohexene-1-carboxylic-acid synthase (EC 2.2.1.9). Genes: menD (VSA01S_09230, A0A511QBY9)
  isochorismate + 2-oxoglutarate + H(+) = 5-enolpyruvoyl-6-hydroxy-2-succinyl-cyclohex-3-ene-1-carboxylate + CO2 [RHEA:25593]
Step 3 of 7: 2-succinyl-6-hydroxy-2,4-cyclohexadiene-1-carboxylate synthase (EC 4.2.99.20). Genes: menH (VSA01S_09240, A0A511QED7)
  5-enolpyruvoyl-6-hydroxy-2-succinyl-cyclohex-3-ene-1-carboxylate = (1R,6R)-6-hydroxy-2-succinyl-cyclohexa-2,4-diene-1-carboxylate + pyruvate [RHEA:25597]
Step 4 of 7: o-succinylbenzoate synthase (EC 4.2.1.113). Genes: menC (VSA01S_09260, A0A511QBY7)
  (1R,6R)-6-hydroxy-2-succinyl-cyclohexa-2,4-diene-1-carboxylate = 2-succinylbenzoate + H2O [RHEA:10196]
Step 6 of 7: 1,4-dihydroxy-2-naphthoyl-CoA synthase (EC 4.1.3.36). Genes: menB (VSA01S_09250, A0A511QBZ0)
  2-succinylbenzoyl-CoA + H(+) = 1,4-dihydroxy-2-naphthoyl-CoA + H2O [RHEA:26562]

Pathway: 1,4-dihydroxy-2-naphthoate biosynthesis (quinol/quinone metabolism) in Vibrio sagamiensis NBRC 104589.
